MapMan bin: Protein homeostasis > ubiquitin-proteasome system > ubiquitin-fold protein conjugation > ubiquitin conjugation (ubiquitylation) > ubiquitin-ligase E3 activities > RING-domain E3 ligase activities > RING-v-class E3 ligase
Species: Schrenkiella parvula
Database: MapMan bin assignment (PLAZA 5.0)
Identifier: 19.2.2.1.4.3.4
Parent bin: Protein homeostasis > ubiquitin-proteasome system > ubiquitin-fold protein conjugation > ubiquitin conjugation (ubiquitylation) > ubiquitin-ligase E3 activities > RING-domain E3 ligase activities

Genes assigned to this bin (13):
Sp1g01610, Sp1g12610, Sp2g12740, Sp2g14000, Sp2g25640, Sp3g05240, Sp3g08100, Sp5g14330, Sp6g01960, Sp6g22150, Sp6g25620, Sp6g39540, Sp7g04010
